A KEGG organism pathway
Organism: Globicephala melas (long-finned pilot whale) (Eukaryotes > Animals > Mammals > Artiodactyla)
Projected from a reference pathway through KEGG orthologs, so not all of it need apply to this organism.

Reaction sequence 1
1) Propanoyl-CoA => (S)-Methylmalonyl-CoA. ATP + Propanoyl-CoA + HCO3- <=> ADP + Orthophosphate + (S)-Methylmalonyl-CoA (R01859, EC 6.4.1.3). Catalysed by propionyl-CoA carboxylase alpha subunit: PCCA (115853401); propionyl-CoA carboxylase beta subunit: PCCB (115862064).
2) (S)-Methylmalonyl-CoA <=> (R)-Methylmalonyl-CoA. (R)-Methylmalonyl-CoA <=> (S)-Methylmalonyl-CoA (R02765, EC 5.1.99.1). Catalysed by methylmalonyl-CoA/ethylmalonyl-CoA epimerase: MCEE (115864566).
3) (R)-Methylmalonyl-CoA <=> Succinyl-CoA (R00833, EC 5.4.99.2). Catalysed by methylmalonyl-CoA mutase: MMUT (115860612).

Reaction sequence 2 (genes listed for only part of it)
1) Propanoyl-CoA <=> Propenoyl-CoA. Electron-transferring flavoprotein + Propanoyl-CoA <=> Reduced electron-transferring flavoprotein + Propenoyl-CoA (R04432, EC 1.3.8.1). Catalysed by butyryl-CoA dehydrogenase: ACADS (115855376). Alternatively: Propanoyl-CoA + Oxygen <=> Propenoyl-CoA + Hydrogen peroxide (R12356, EC 1.3.3.6). Catalysed by acyl-CoA oxidase: ACOX1 (115842643), ACOX3 (115863705).
2) Propenoyl-CoA <=> 3-Hydroxypropionyl-CoA. 3-Hydroxypropionyl-CoA <=> Propenoyl-CoA + H2O (R03045, EC 4.2.1.17). Catalysed by enoyl-CoA hydratase: ECHS1 (115839882); enoyl-CoA hydratase / 3-hydroxyacyl-CoA dehydrogenase / 3,2-trans-enoyl-CoA isomerase: EHHADH (115855873); enoyl-CoA hydratase / long-chain 3-hydroxyacyl-CoA dehydrogenase: HADHA (115854240).
3) 3-Hydroxypropionyl-CoA => 3-Hydroxypropanoate. 3-Hydroxypropanoate + CoA <=> 3-Hydroxypropionyl-CoA + H2O (R03158, EC 3.1.2.4). Catalysed by 3-hydroxyisobutyryl-CoA hydrolase: HIBCH (115847687).
4) 3-Hydroxypropanoate <=> 3-Oxopropanoate. Reaction R01608. No gene is listed for this step.
5) 3-Oxopropanoate => Acetyl-CoA. 3-Oxopropanoate + CoA + NAD+ <=> Acetyl-CoA + CO2 + NADH + H+ (R00705, EC 1.2.1.18, 1.2.1.27). Catalysed by malonate-semialdehyde dehydrogenase (acetylating) / methylmalonate-semialdehyde dehydrogenase: ALDH6A1 (115839694). Alternatively: 3-Oxopropanoate + CoA + NADP+ <=> Acetyl-CoA + CO2 + NADPH + H+ (R00706, EC 1.2.1.18). Catalysed by malonate-semialdehyde dehydrogenase (acetylating) / methylmalonate-semialdehyde dehydrogenase: ALDH6A1.

Further reactions
* Propanoyl-CoA <=> Propionyladenylate. Propionyladenylate + CoA <=> AMP + Propanoyl-CoA (R00926, EC 6.2.1.1, 6.2.1.17). Catalysed by acetyl-CoA synthetase: ACSS2 (115839303), ACSS1 (115861566); propionyl-CoA synthetase: ACSS3 (115858416).
* Propionyladenylate <=> Propanoate. ATP + Propanoate <=> Diphosphate + Propionyladenylate (R01354, EC 6.2.1.1, 6.2.1.17). Catalysed by acetyl-CoA synthetase: ACSS2, ACSS1; propionyl-CoA synthetase: ACSS3.
* Thiamin diphosphate + 2-Oxobutanoate => 2-(alpha-Hydroxypropyl)thiamine diphosphate. 2-Oxobutanoate + Thiamin diphosphate <=> 2-(alpha-Hydroxypropyl)thiamine diphosphate + CO2 (R10996, EC 1.2.4.4). Catalysed by 2-oxoisovalerate dehydrogenase E1 component subunit alpha: BCKDHA (115862396); 2-oxoisovalerate dehydrogenase E1 component subunit beta: BCKDHB (115854793).
* 2-(alpha-Hydroxypropyl)thiamine diphosphate + Enzyme N6-(lipoyl)lysine <=> Enzyme N6-(S-propyldihydrolipoyl)lysine + Thiamin diphosphate (R10997, EC 1.2.4.4). Catalysed by 2-oxoisovalerate dehydrogenase E1 component subunit alpha: BCKDHA; 2-oxoisovalerate dehydrogenase E1 component subunit beta: BCKDHB.
* Enzyme N6-(S-propyldihydrolipoyl)lysine => Enzyme N6-(dihydrolipoyl)lysine + Propanoyl-CoA. Propanoyl-CoA + Enzyme N6-(dihydrolipoyl)lysine <=> CoA + Enzyme N6-(S-propyldihydrolipoyl)lysine (R10998, EC 2.3.1.168). Catalysed by 2-oxoisovalerate dehydrogenase E2 component (dihydrolipoyl transacylase): DBT (115859637).
* Enzyme N6-(dihydrolipoyl)lysine => Enzyme N6-(lipoyl)lysine. Enzyme N6-(dihydrolipoyl)lysine + NAD+ <=> Enzyme N6-(lipoyl)lysine + NADH + H+ (R07618, EC 1.8.1.4). Catalysed by dihydrolipoyl dehydrogenase: DLD (115860889).
* beta-Alanine <=> 3-Oxopropanoate. beta-Alanine + 2-Oxoglutarate <=> 3-Oxopropanoate + L-Glutamate (R00908, EC 2.6.1.19). Catalysed by 4-aminobutyrate aminotransferase / (S)-3-amino-2-methylpropionate transaminase: ABAT (115867628).
* Acetyl-CoA => Malonyl-CoA. ATP + Acetyl-CoA + HCO3- <=> ADP + Orthophosphate + Malonyl-CoA (R00742, EC 6.4.1.2). Catalysed by acetyl-CoA carboxylase / biotin carboxylase 2: ACACB (115855400); acetyl-CoA carboxylase / biotin carboxylase 1: ACACA (115866383).
* Malonyl-CoA => Acetyl-CoA. Malonyl-CoA <=> Acetyl-CoA + CO2 (R00233, EC 4.1.1.9). Catalysed by malonyl-CoA decarboxylase: MLYCD (115856750).
* (S)-Methylmalonyl-CoA => Propanoyl-CoA. (S)-Methylmalonyl-CoA <=> Propanoyl-CoA + CO2 (R00923, EC 4.1.1.-). Catalysed by ethylmalonyl-CoA/methylmalonyl-CoA decarboxylase: ECHDC1 (115851466).
* (S)-Methylmalonate semialdehyde => Propanoyl-CoA. (S)-Methylmalonate semialdehyde + CoA + NAD+ <=> Propanoyl-CoA + CO2 + NADH + H+ (R00935, EC 1.2.1.27). Catalysed by malonate-semialdehyde dehydrogenase (acetylating) / methylmalonate-semialdehyde dehydrogenase: ALDH6A1.
* Succinate <=> Succinyl-CoA. GTP + Succinate + CoA <=> GDP + Orthophosphate + Succinyl-CoA (R00432, EC 6.2.1.4). Catalysed by succinyl-CoA synthetase alpha subunit: SUCLG1 (115842526); succinyl-CoA synthetase beta subunit: SUCLG2 (115859069), SUCLA2 (115866626).
* 2-Hydroxybutanoic acid <=> 2-Oxobutanoate. 2-Hydroxybutanoic acid + NAD+ <=> 2-Oxobutanoate + NADH + H+ (R01000, EC 1.1.1.27). Catalysed by L-lactate dehydrogenase: LDHB (115844318), LDHAL6B (115851299), LDHA (115857661).

This pathway is Propanoate metabolism - Globicephala melas (long-finned pilot whale).
KEGG pathway gmf00640
Class: Metabolism > Carbohydrate metabolism

Modules complete in this genome
* Propanoyl-CoA metabolism, propanoyl-CoA => succinyl-CoA (M00741)
